# Amino acid metabolism > amino acid degradation > branched-chain amino acids > valine

Organism: Oryza sativa Japonica Group
Source: MapMan bin assignment (MapMan store resource 541)

Amino acid metabolism > amino acid degradation > branched-chain amino acids > valine > 3-hydroxyisobutyrate dehydrogenase (HDH) (1):
- LOC9268115 (probable 3-hydroxyisobutyrate dehydrogenase, mitochondrial)

Amino acid metabolism > amino acid degradation > branched-chain amino acids > valine > methylmalonate-semialdehyde dehydrogenase (MMSD) (1):
LOC4342610

Identifier: 4.6.7.6
Parent bin: Amino acid metabolism > amino acid degradation > branched-chain amino acids
Child terms with annotated genes: Amino acid metabolism > amino acid degradation > branched-chain amino acids > valine > 3-hydroxyisobutyrate dehydrogenase (HDH) (1); Amino acid metabolism > amino acid degradation > branched-chain amino acids > valine > methylmalonate-semialdehyde dehydrogenase (MMSD) (1)
